Staphyloxanthin biosynthesis in Aureliella helgolandensis

Class: Carotenoid biosynthesis. Proteins placed by automatic annotation (unreviewed entries).

Other members. Genes: Q31a_04880 (A0A518G0S1)
